Organism: Sulfurivirga caldicuralii. Proteins placed by automatic annotation (unreviewed entries).

Sub-pathway: FMN from riboflavin (ATP route)
Step 1 of 1: riboflavin kinase (EC 2.7.1.26); FAD synthase (EC 2.7.7.2). Genes: SAMN05443662_1385 (A0A1N6GKH9)
  riboflavin + ATP = FMN + ADP + H(+) [RHEA:14357]
  FMN + ATP + H(+) = FAD + diphosphate [RHEA:17237]

Pathway: FMN biosynthesis (cofactor biosynthesis) in Sulfurivirga caldicuralii.
